Organism: Cognatishimia maritima. Proteins placed by automatic annotation (unreviewed entries).

Sub-pathway: L-leucine from 3-methyl-2-oxobutanoate
Step 1 of 4: 2-isopropylmalate synthase (EC 2.3.3.13). Genes: leuA (SAMN04488044_2374, A0A1M5S354)
  3-methyl-2-oxobutanoate + acetyl-CoA + H2O = (2S)-2-isopropylmalate + CoA + H(+) [RHEA:21524]
Step 2 of 4: 3-isopropylmalate dehydratase (EC 4.2.1.33). Genes: leuC (SAMN04488044_1413, A0A1M5N3N7), leuD (SAMN04488044_1415, A0A1M5N4B8)
  (2R,3S)-3-isopropylmalate = (2S)-2-isopropylmalate [RHEA:32287]
Step 3 of 4: 3-isopropylmalate dehydrogenase (EC 1.1.1.85). Genes: leuB (SAMN04488044_1418, A0A1M5N4E3)
  (2R,3S)-3-isopropylmalate + NAD(+) = 4-methyl-2-oxopentanoate + CO2 + NADH [RHEA:32271]
Step 4 of 4: branched-chain-amino-acid transaminase (EC 2.6.1.42). Genes: ilvE (SAMN04488044_2618, A0A1M5T984)
  L-leucine + 2-oxoglutarate = 4-methyl-2-oxopentanoate + L-glutamate [RHEA:18321]
  L-valine + 2-oxoglutarate = 3-methyl-2-oxobutanoate + L-glutamate [RHEA:24813]
  L-isoleucine + 2-oxoglutarate = (S)-3-methyl-2-oxopentanoate + L-glutamate [RHEA:24801]

Pathway: L-leucine biosynthesis (amino-acid biosynthesis) in Cognatishimia maritima.
